# Homologous recombination - Tritonibacter mobilis
KEGG pathway rmb03440
Organism: Tritonibacter mobilis (Prokaryotes > Bacteria > Alphaproteobacteria > Tritonibacter)
Genes are placed on KEGG's reference pathway by orthology. The organism may not use every step.
Class: Genetic Information Processing > Replication and repair

Genes:
K529_003050: single-stranded-DNA-specific exonuclease RecJ [K07462; EC 3.1.-.-]
K529_006450: single-stranded DNA-binding protein [K03111]
K529_019375: single-stranded DNA-binding protein [K03111]
K529_000015: DNA replication/repair protein RecF [K03629]
K529_012275: DNA repair protein RecO [K03584]
K529_018295: recombination protein RecR [K06187]
K529_007220: DNA recombination/repair protein RecA [K03553]
K529_013540: DNA polymerase I [K02335; EC 2.7.7.7]
K529_011330: Holliday junction DNA helicase RuvA [K03550]
K529_011325: Holliday junction DNA helicase RuvB [K03551; EC 5.6.2.4]
K529_011335: crossover junction endodeoxyribonuclease RuvC [K01159; EC 3.1.21.10]
K529_006585: ATP-dependent DNA helicase RecG [K03655; EC 5.6.2.4]
K529_011060: DNA polymerase III subunit alpha [K02337; EC 2.7.7.7]
K529_000010: DNA polymerase III subunit beta [K02338; EC 2.7.7.7]
K529_018275: DNA polymerase III subunit gamma/tau [K02343; EC 2.7.7.7]
K529_000270: DNA polymerase III subunit delta [K02340; EC 2.7.7.7]
K529_019580: DNA polymerase III subunit delta' [K02341; EC 2.7.7.7]
K529_014555: DNA polymerase III subunit epsilon [K02342; EC 2.7.7.7]
K529_018840: DNA polymerase III subunit epsilon [K02342; EC 2.7.7.7]
K529_008640: DNA polymerase III subunit chi [K02339; EC 2.7.7.7]
K529_011360: primosomal protein N' [K04066; EC 5.6.2.4]
